L-arginine biosynthesis in Pseudoduganella lutea

Class: Amino-acid biosynthesis. Proteins placed by automatic annotation (unreviewed entries).

Sub-pathway: N(2)-acetyl-L-ornithine from L-glutamate
Step 1 of 4: amino-acid N-acetyltransferase (EC 2.3.1.1). Genes: argA (EWM63_19420, A0A4P6L288)
  L-glutamate + acetyl-CoA = N-acetyl-L-glutamate + CoA + H(+) [RHEA:24292]
Step 1 of 4: amino-acid N-acetyltransferase (EC 2.3.1.1); glutamate N-acetyltransferase (EC 2.3.1.35). Genes: argJ (EWM63_08030, A0A4P6KVN3)
  L-glutamate + acetyl-CoA = N-acetyl-L-glutamate + CoA + H(+) [RHEA:24292]
  N(2)-acetyl-L-ornithine + L-glutamate = N-acetyl-L-glutamate + L-ornithine [RHEA:15349]
Step 2 of 4: acetylglutamate kinase (EC 2.7.2.8). Genes: argB (EWM63_12520, A0A4P6KX38)
  N-acetyl-L-glutamate + ATP = N-acetyl-L-glutamyl 5-phosphate + ADP [RHEA:14629]
Step 3 of 4: N-acetyl-gamma-glutamyl-phosphate reductase (EC 1.2.1.38). Genes: argC (EWM63_08790, A0A4P6KVB5)
  N-acetyl-L-glutamate 5-semialdehyde + phosphate + NADP(+) = N-acetyl-L-glutamyl 5-phosphate + NADPH + H(+) [RHEA:21588]
Step 4 of 4: acetylornithine transaminase (EC 2.6.1.11). Genes: astC (EWM63_14885, A0A4V0Z3N9)
  N(2)-acetyl-L-ornithine + 2-oxoglutarate = N-acetyl-L-glutamate 5-semialdehyde + L-glutamate [RHEA:18049]

Sub-pathway: carbamoyl phosphate from bicarbonate
Step 1 of 1: carbamoyl-phosphate synthase (glutamine-hydrolyzing) (EC 6.3.5.5). Genes: carA (EWM63_02525, A0A4P6KSA8)
  hydrogencarbonate + L-glutamine + 2 ATP + H2O = carbamoyl phosphate + L-glutamate + 2 ADP + phosphate + 2 H(+) [RHEA:18633]
  L-glutamine + H2O = L-glutamate + NH4(+) [RHEA:15889]
Step 1 of 1: carbamoyl-phosphate synthase (glutamine-hydrolyzing) (EC 6.3.5.5); carbamoyl-phosphate synthase (ammonia) (EC 6.3.4.16). Genes: carB (EWM63_02520, A0A4P6KV40)
  hydrogencarbonate + L-glutamine + 2 ATP + H2O = carbamoyl phosphate + L-glutamate + 2 ADP + phosphate + 2 H(+) [RHEA:18633]
  hydrogencarbonate + NH4(+) + 2 ATP = carbamoyl phosphate + 2 ADP + phosphate + 2 H(+) [RHEA:18029]

Sub-pathway: L-arginine from L-ornithine and carbamoyl phosphate
Step 1 of 3: ornithine carbamoyltransferase (EC 2.1.3.3). Genes: argF (EWM63_05150, A0A4P6KVH1)
  carbamoyl phosphate + L-ornithine = L-citrulline + phosphate + H(+) [RHEA:19513]
Step 2 of 3: argininosuccinate synthase (EC 6.3.4.5). Genes: argG (EWM63_05160, A0A4P6KUP3)
  L-citrulline + L-aspartate + ATP = 2-(N(omega)-L-arginino)succinate + AMP + diphosphate + H(+) [RHEA:10932]
Step 3 of 3: argininosuccinate lyase (EC 4.3.2.1). Genes: argH (EWM63_16610, A0A4P6L0K0)
  2-(N(omega)-L-arginino)succinate = fumarate + L-arginine [RHEA:24020]
